Organism: Methylobacter tundripaludum. Proteins placed by automatic annotation (unreviewed entries).

Sub-pathway: L-serine from 3-phospho-D-glycerate
Step 1 of 3: phosphoglycerate dehydrogenase (EC 1.1.1.95); 2-oxoglutarate reductase (EC 1.1.1.399). Genes: B0F88_12916 (A0A2S6GFK2)
  (2R)-3-phosphoglycerate + NAD(+) = 3-phosphooxypyruvate + NADH + H(+) [RHEA:12641]
  (R)-2-hydroxyglutarate + NAD(+) = 2-oxoglutarate + NADH + H(+) [RHEA:49612]
Step 2 of 3: phosphoserine transaminase (EC 2.6.1.52). Genes: serC (B0F88_10559, A0A2S6H3D6)
  O-phospho-L-serine + 2-oxoglutarate = 3-phosphooxypyruvate + L-glutamate [RHEA:14329]
  4-(phosphooxy)-L-threonine + 2-oxoglutarate = (R)-3-hydroxy-2-oxo-4-phosphooxybutanoate + L-glutamate [RHEA:16573]

Pathway: L-serine biosynthesis (amino-acid biosynthesis) in Methylobacter tundripaludum.
